Organism: Candidatus Vesicomyosocius okutanii HA, genome GCF_000010405.1 (Gammaproteobacteria); 29 of 67 orthologous groups of one pathway present.

- MiaA, tRNA A37 N6-isopentenylltransferase MiaA (COG0324; EC 2.5.1.75): COSY_RS03530 (WP_011930085.1, 305 aa)
- MiaB, tRNA A37 methylthiotransferase MiaB (COG0621; EC 2.8.4.3): COSY_RS03455 (WP_011930070.1, 442 aa)
- TsaB, tRNA A37 threonylcarbamoyladenosine modification protein TsaB (COG1214): COSY_RS03050 (WP_011929991.1, 219 aa)
- TsaC, tRNA A37 threonylcarbamoyladenosine synthetase subunit TsaC/SUA5/YrdC (COG0009; EC 2.7.7.87): COSY_RS02265 (WP_011929844.1, 178 aa), COSY_RS04060 (WP_011930182.1, 204 aa)
- TsaD, tRNA A37 threonylcarbamoyltransferase TsaD (COG0533; EC 2.3.1.234): COSY_RS04425 (WP_011930252.1, 341 aa)
- TsaE, tRNA A37 threonylcarbamoyladenosine biosynthesis protein TsaE (COG0802): COSY_RS03930 (WP_041191994.1, 151 aa)
- TrmB, tRNA G46 N7-methylase TrmB (COG0220; EC 2.1.1.33): COSY_RS04500 (WP_011930266.1, 227 aa)
- TrmD, tRNA G37 N-methylase TrmD (COG0336; EC 2.1.1.228): COSY_RS01290 (WP_011929660.1, 224 aa)
- MnmA, tRNA U34 2-thiouridine synthase MnmA/TrmU, contains the PP-loop ATPase domain (COG0482; EC 2.8.1.13): COSY_RS03470 (WP_011930073.1, 362 aa), COSY_RS04045 (WP_011930179.1, 348 aa)
- MnmE, tRNA U34 5-carboxymethylaminomethyl modifying GTPase MnmE/TrmE (COG0486): COSY_RS04615 (WP_011930284.1, 447 aa)
- MnmG, tRNA U34 5-carboxymethylaminomethyl modifying enzyme MnmG/GidA (COG0445): COSY_RS00370 (WP_011929481.1, 621 aa)
- PcnB, tRNA nucleotidyltransferase/poly(A) polymerase (COG0617; EC 2.7.7.72): COSY_RS00970 (WP_011929597.1, 354 aa), COSY_RS02200 (WP_011929832.1, 383 aa)
- QueA, S-adenosylmethionine:tRNA-ribosyltransferase-isomerase (queuine synthetase) (COG0809; EC 2.4.99.17): COSY_RS00725 (WP_011929551.1, 340 aa)
- QueC, 7-cyano-7-deazaguanine synthase (queuosine biosynthesis) (COG0603; EC 6.3.4.20): COSY_RS02590 (WP_011929908.1, 230 aa)
- QueD, 6-pyruvoyl-tetrahydropterin synthase (COG0720; EC 4.1.2.50): COSY_RS01410 (WP_011929684.1, 125 aa)
- QueE, 7-carboxy-7-deazaguanine synthase NrdG/QueE (COG0602; EC:4.3.99.3): COSY_RS01970 (WP_011929788.1, 213 aa)
- QueFC, NADPH-dependent 7-cyano-7-deazaguanine reductase QueF, C-terminal domain (COG0780; EC 1.7.1.13): COSY_RS02195 (WP_011929831.1, 132 aa)
- SpoU, tRNA G18 (ribose-2'-O)-methylase SpoU (COG0566; EC 2.1.1.34): COSY_RS02455 (WP_011929882.1, 247 aa)
- TadA, tRNA(Arg) A34 adenosine deaminase TadA (COG0590; EC 3.5.4.33): COSY_RS04135 (WP_011930196.1, 153 aa)
- RluF, tRNA(Tyr)-35 pseudouridylate synthase RluF (COG1187): COSY_RS01580 (WP_011929716.1, 241 aa)
- Tgt, Queuine/archaeosine tRNA-ribosyltransferase (COG0343; EC 2.4.2.29): COSY_RS03635 (WP_011930106.1, 370 aa)
- TilS, tRNA(Ile)-lysidine synthase TilS/MesJ or tRNA-C32 2-thiocytidine synthase TtcA (COG0037; EC 6.3.4.19;EC 2.8.1.-): COSY_RS00620 (WP_011929530.1, 390 aa), COSY_RS02675 (WP_011929924.1, 246 aa)
- Trm7, tRNA-C32/G34 (ribose-2'-O)-methylase Trm7 (COG0293; EC 2.1.1.205): COSY_RS01655 (WP_011929731.1, 210 aa)
- TrmA, tRNA/tmRNA/rRNA uracil-C5-methylase, TrmA/RlmC/RlmD family (COG2265; EC 2.1.1.35;EC 2.1.1.189;EC 2.1.1.190): COSY_RS01470 (WP_011929696.1, 439 aa)
- TrmJ, tRNA-C32,U32 (ribose-2'-O)-methylase TrmJ or a related methyltransferase (COG0565; EC 2.1.1.200): COSY_RS02250 (WP_011929842.1, 247 aa)
- CmoM, tRNA-U34 5-carboxymethoxyuridine methylase CmoM (COG2227; EC:2.1.1.-): COSY_RS02810 (WP_011929948.1, 232 aa)
- TapT, tRNA-U47 aminocarboxypropyltransferase TapT (COG1187; EC:2.5.1.25): COSY_RS01580 (WP_011929716.1, 241 aa)
- TruA, tRNA-U38,U39,U40 pseudouridine synthase TruA (COG0101; EC 5.4.99.12): COSY_RS04440 (WP_011930255.1, 247 aa)
- TruB, tRNA-U55 pseudouridine synthase TruB (COG0130; EC 5.4.99.25): COSY_RS00300 (WP_011929468.1, 302 aa)
Not found in this genome: DusA (COG0042), MiaE (COG4445), TcdA (COG1179), Bud32 (COG3642), Pcc1 (COG2892), Trm11 (COG1041), MnmC (COG4121), QueG (COG1600), CCA1 (COG1746), Cgi121 (COG1617), Gcd14 (COG2519), Pus10 (COG1258), SEN2 (COG1676), SelU (COG2603), Tan1 (COG1818), Thg1 (COG4021), TiaS (COG1571), TmcA (COG1444), TmcAL (COG1323), Trl1 (COG5324), Trm4 (COG0144), Trm5 (COG2520), TrmFO (COG1206), Dcm (COG0270), CmoB (COG0500), TrmK (COG2384), TrmL (COG0219), TrmN6 (COG4123), TrmO (COG1720), TrmR (COG4122), TrmY (COG1901), Trm1 (COG1867), Trm10 (COG2419), Trm14 (COG0116), TruD (COG0585), Tyw1 (COG0731), Tyw3 (COG1590),  (COG2117)

Pathway or system: tRNA modification.
